Tetrahydrofolate interconversion in Amaricoccus macauensis

Class: One-carbon metabolism. Proteins placed by automatic annotation (unreviewed entries).

Member: glycine hydroxymethyltransferase (EC 2.1.2.1); D-alanine 2-hydroxymethyltransferase (EC 2.1.2.7). Genes: glyA (HNP73_000170, A0A840SBV3), glyA (HNP73_004435, A0A840STG1), glyA (HNP73_003685, A0A840SX88), glyA (HNP73_004494, A0A840SZ97)
  (6R)-5,10-methylene-5,6,7,8-tetrahydrofolate + glycine + H2O = (6S)-5,6,7,8-tetrahydrofolate + L-serine [RHEA:15481]
  (6R)-5,10-methylene-5,6,7,8-tetrahydrofolate + D-alanine + H2O = 2-methylserine + (6S)-5,6,7,8-tetrahydrofolate [RHEA:10064]
Member: methylenetetrahydrofolate reductase (NADH) (EC 1.5.1.54); methylenetetrahydrofolate reductase [NAD(P)H] (EC 1.5.1.20). Genes: HNP73_000567 (A0A840SL86)
  (6S)-5-methyl-5,6,7,8-tetrahydrofolate + NAD(+) = (6R)-5,10-methylene-5,6,7,8-tetrahydrofolate + NADH + H(+) [RHEA:19821]
Member: formate--tetrahydrofolate ligase (EC 6.3.4.3). Genes: fhs (HNP73_001289, A0A840SM98)
  (6S)-5,6,7,8-tetrahydrofolate + formate + ATP = (6R)-10-formyltetrahydrofolate + ADP + phosphate [RHEA:20221]
Member: methenyltetrahydrofolate cyclohydrolase (EC 3.5.4.9); methylenetetrahydrofolate dehydrogenase (NADP(+)) (EC 1.5.1.5). Genes: folD (HNP73_001291, A0A840SKS5)
  (6R)-5,10-methenyltetrahydrofolate + H2O = (6R)-10-formyltetrahydrofolate + H(+) [RHEA:23700]
  (6R)-5,10-methylene-5,6,7,8-tetrahydrofolate + NADP(+) = (6R)-5,10-methenyltetrahydrofolate + NADPH [RHEA:22812]
